EMBL GEMs Caldilinea aerophila DSM 14535 NBRC 104270: Mannan Metabolism
Organism: Caldilinea aerophila DSM 14535 NBRC 104270
3 reactions and 1 gene.
The model file names no subsystems; reactions are grouped by the subsystem or pathway that their identifiers have in BiGG, VMH, KEGG or MetaCyc, so a group may be only a fragment of its pathway.

reaction | equation | compartment | EC | gene rule | PMID
MANA3: Mannase | H2O + Mannotetraose -> D-Mannose + Mannotriose (beta-1,4) | cytosol | - | WP_044276136.1 | -
MANA2: Mannase | H2O + Mannotriose (beta-1,4) -> D-Mannose + Mannobiose (beta-1,4) | cytosol | - | WP_044276136.1 | -
MANA1: Mannase | H2O + Mannobiose (beta-1,4) -> 2 D-Mannose | cytosol | - | WP_044276136.1 | -